Peptidoglycan biosynthesis - Paracoccus aerodenitrificans
KEGG pathway paez00550
Organism: Paracoccus aerodenitrificans (Prokaryotes > Bacteria > Alphaproteobacteria > Paracoccus)
Genes are placed on KEGG's reference pathway by orthology. The organism may not use every step.
Class: Metabolism > Glycan biosynthesis and metabolism

Peptidoglycan is a macromolecule made of long aminosugar strands cross-linked by short peptides. It forms the cell wall in bacteria surrounding the cytoplasmic membrane. The glycan strands are typically comprised of repeating N-acetylglucosamine (GlcNAc) and N-acetylmuramic acid (MurNAc) disaccharides. Each MurNAc is linked to a peptide of three to five amino acid residues. Disaccharide subunits are first assembled on the cytoplasmic side of the bacterial membrane on a polyisoprenoid anchor (lipid I and II). Polymerization of disaccharide subunits by transglycosylases and cross-linking of glycan strands by transpeptidases occur on the other side of the membrane. Bacterial cell wall biosynthesis inhibitors form a major class of antibiotics.

Reactions
  UDP-N-acetyl-alpha-D-glucosamine => UDP-N-acetyl-3-(1-carboxyvinyl)-D-glucosamine. Phosphoenolpyruvate + UDP-N-acetyl-alpha-D-glucosamine <=> UDP-N-acetyl-3-(1-carboxyvinyl)-D-glucosamine + Orthophosphate (R00660, EC 2.5.1.7). Catalysed by UDP-N-acetylglucosamine 1-carboxyvinyltransferase: murA (PAE61_06340).
  UDP-N-acetyl-3-(1-carboxyvinyl)-D-glucosamine => UDP-N-acetylmuramate. UDP-N-acetylmuramate + NAD+ <=> UDP-N-acetyl-3-(1-carboxyvinyl)-D-glucosamine + NADH + H+ (R03191, EC 1.3.1.98). Catalysed by UDP-N-acetylmuramate dehydrogenase: murB (PAE61_13620).
  UDP-N-acetylmuramate => UDP-N-acetylmuramoyl-L-alanine. ATP + UDP-N-acetylmuramate + L-Alanine <=> ADP + Orthophosphate + UDP-N-acetylmuramoyl-L-alanine (R03193, EC 6.3.2.8). Catalysed by UDP-N-acetylmuramate--alanine ligase: murC (PAE61_13630).
  UDP-N-acetylmuramoyl-L-alanine => UDP-N-acetylmuramoyl-L-alanyl-D-glutamate. ATP + UDP-N-acetylmuramoyl-L-alanine + D-Glutamate <=> ADP + Orthophosphate + UDP-N-acetylmuramoyl-L-alanyl-D-glutamate (R02783, EC 6.3.2.9). Catalysed by UDP-N-acetylmuramoylalanine--D-glutamate ligase: murD (PAE61_12330).
  UDP-N-acetylmuramoyl-L-alanyl-gamma-D-glutamyl-L-lysine + D-Alanyl-D-alanine => UDPMurNAc(oyl-L-Ala-D-gamma-Glu-L-Lys-D-Ala-D-Ala). ATP + UDP-N-acetylmuramoyl-L-alanyl-gamma-D-glutamyl-L-lysine + D-Alanyl-D-alanine <=> ADP + Orthophosphate + UDPMurNAc(oyl-L-Ala-D-gamma-Glu-L-Lys-D-Ala-D-Ala) (R04573, EC 6.3.2.10). Catalysed by UDP-N-acetylmuramoyl-tripeptide--D-alanyl-D-alanine ligase: PAE61_12340.
  UDPMurNAc(oyl-L-Ala-D-gamma-Glu-L-Lys-D-Ala-D-Ala) + di-trans,poly-cis-Undecaprenyl phosphate => MurAc(oyl-L-Ala-D-gamma-Glu-L-Lys-D-Ala-D-Ala)-diphospho-undecaprenol. UDPMurNAc(oyl-L-Ala-D-gamma-Glu-L-Lys-D-Ala-D-Ala) + di-trans,poly-cis-Undecaprenyl phosphate <=> UMP + MurAc(oyl-L-Ala-D-gamma-Glu-L-Lys-D-Ala-D-Ala)-diphospho-undecaprenol (R05629, EC 2.7.8.13). Catalysed by phospho-N-acetylmuramoyl-pentapeptide-transferase: mraY (PAE61_12335).
  MurAc(oyl-L-Ala-D-gamma-Glu-L-Lys-D-Ala-D-Ala)-diphospho-undecaprenol => Undecaprenyl-diphospho-N-acetylmuramoyl-(N-acetylglucosamine)-L-alanyl-gamma-D-glutamyl-L-lysyl-D-alanyl-D-alanine. MurAc(oyl-L-Ala-D-gamma-Glu-L-Lys-D-Ala-D-Ala)-diphospho-undecaprenol + UDP-N-acetyl-alpha-D-glucosamine <=> Undecaprenyl-diphospho-N-acetylmuramoyl-(N-acetylglucosamine)-L-alanyl-gamma-D-glutamyl-L-lysyl-D-alanyl-D-alanine + UDP (R05662, EC 2.4.1.227). Catalysed by UDP-N-acetylglucosamine--N-acetylmuramyl-(pentapeptide) pyrophosphoryl-undecaprenol N-acetylglucosamine transferase: murG (PAE61_13635).
  UDP-N-acetylmuramoyl-L-alanyl-D-glutamate => UDP-N-acetylmuramoyl-L-alanyl-gamma-D-glutamyl-meso-2,6-diaminopimelate. ATP + UDP-N-acetylmuramoyl-L-alanyl-D-glutamate + meso-2,6-Diaminoheptanedioate <=> ADP + Orthophosphate + UDP-N-acetylmuramoyl-L-alanyl-gamma-D-glutamyl-meso-2,6-diaminopimelate (R02788, EC 6.3.2.13). Catalysed by UDP-N-acetylmuramoyl-L-alanyl-D-glutamate--2,6-diaminopimelate ligase: PAE61_12345.
  UDP-N-acetylmuramoyl-L-alanyl-gamma-D-glutamyl-meso-2,6-diaminopimelate + D-Alanyl-D-alanine => UDP-N-acetylmuramoyl-L-alanyl-D-glutamyl-6-carboxy-L-lysyl-D-alanyl-D-alanine. ATP + UDP-N-acetylmuramoyl-L-alanyl-gamma-D-glutamyl-meso-2,6-diaminopimelate + D-Alanyl-D-alanine <=> ADP + Orthophosphate + UDP-N-acetylmuramoyl-L-alanyl-D-glutamyl-6-carboxy-L-lysyl-D-alanyl-D-alanine (R04617, EC 6.3.2.10). Catalysed by UDP-N-acetylmuramoyl-tripeptide--D-alanyl-D-alanine ligase: PAE61_12340.
  UDP-N-acetylmuramoyl-L-alanyl-D-glutamyl-6-carboxy-L-lysyl-D-alanyl-D-alanine + di-trans,poly-cis-Undecaprenyl phosphate => Undecaprenyl-diphospho-N-acetylmuramoyl-L-alanyl-D-glutamyl-meso-2,6-diaminopimeloyl-D-alanyl-D-alanine. UDP-N-acetylmuramoyl-L-alanyl-D-glutamyl-6-carboxy-L-lysyl-D-alanyl-D-alanine + di-trans,poly-cis-Undecaprenyl phosphate <=> UMP + Undecaprenyl-diphospho-N-acetylmuramoyl-L-alanyl-D-glutamyl-meso-2,6-diaminopimeloyl-D-alanyl-D-alanine (R05630, EC 2.7.8.13). Catalysed by phospho-N-acetylmuramoyl-pentapeptide-transferase: mraY.
  Undecaprenyl-diphospho-N-acetylmuramoyl-L-alanyl-D-glutamyl-meso-2,6-diaminopimeloyl-D-alanyl-D-alanine => Undecaprenyl-diphospho-N-acetylmuramoyl-(N-acetylglucosamine)-L-alanyl-D-glutamyl-meso-2,6-diaminopimeloyl-D-alanyl-D-alanine. Undecaprenyl-diphospho-N-acetylmuramoyl-L-alanyl-D-glutamyl-meso-2,6-diaminopimeloyl-D-alanyl-D-alanine + UDP-N-acetyl-alpha-D-glucosamine <=> Undecaprenyl-diphospho-N-acetylmuramoyl-(N-acetylglucosamine)-L-alanyl-D-glutamyl-meso-2,6-diaminopimeloyl-D-alanyl-D-alanine + UDP (R05032, EC 2.4.1.227). Catalysed by UDP-N-acetylglucosamine--N-acetylmuramyl-(pentapeptide) pyrophosphoryl-undecaprenol N-acetylglucosamine transferase: murG.
  UDP-N-acetyl-3-(1-carboxyvinyl)-D-glucosamine => UDP-N-acetylmuramate. UDP-N-acetylmuramate + NADP+ <=> UDP-N-acetyl-3-(1-carboxyvinyl)-D-glucosamine + NADPH + H+ (R03192, EC 1.3.1.98). Catalysed by UDP-N-acetylmuramate dehydrogenase: murB.
  D-Alanine <=> D-Alanyl-D-alanine. ATP + 2 D-Alanine <=> ADP + Orthophosphate + D-Alanyl-D-alanine (R01150, EC 6.3.2.4). Catalysed by D-alanine-D-alanine ligase: PAE61_13605.
  trans,trans-Farnesyl diphosphate => di-trans,poly-cis-Undecaprenyl diphosphate. trans,trans-Farnesyl diphosphate + 8 Isopentenyl diphosphate <=> di-trans,poly-cis-Undecaprenyl diphosphate + 8 Diphosphate (R06447, EC 2.5.1.31). Catalysed by undecaprenyl diphosphate synthase: uppS (PAE61_09755).
  di-trans,poly-cis-Undecaprenyl diphosphate => di-trans,poly-cis-Undecaprenyl phosphate. di-trans,poly-cis-Undecaprenyl diphosphate + H2O <=> di-trans,poly-cis-Undecaprenyl phosphate + Orthophosphate (R05627, EC 3.6.1.27). Catalysed by undecaprenyl-diphosphatase: PAE61_13920.

Other genes on the map
  mtgA (PAE61_16350): monofunctional biosynthetic peptidoglycan transglycosylase [K03814; EC 2.4.99.28]
  PAE61_07045: PBP1A family penicillin-binding protein [K05366; EC 2.4.99.28, 3.4.16.4]
  PAE61_13640: putative peptidoglycan glycosyltransferase FtsW [K03588; EC 2.4.99.28]
  rodA (PAE61_11220): rod shape-determining protein RodA [K05837; EC 2.4.99.28]
  mrdA (PAE61_11215): penicillin-binding protein 2 [K05515; EC 3.4.16.4]
  PAE61_12350: penicillin-binding protein 2 [K03587; EC 3.4.16.4]
  PAE61_03055: D-alanyl-D-alanine carboxypeptidase [K07258; EC 3.4.16.4]
  PAE61_10590: D-alanyl-D-alanine carboxypeptidase [K07258; EC 3.4.16.4]
  dacB (PAE61_09905): D-alanyl-D-alanine carboxypeptidase/D-alanyl-D-alanine-endopeptidase [K07259; EC 3.4.16.4, 3.4.21.-]
